NAD(+) biosynthesis in Jeotgalicoccus meleagridis

Class: Cofactor biosynthesis. Proteins placed by automatic annotation (unreviewed entries).

Sub-pathway: iminoaspartate from L-aspartate (dehydrogenase route)
Step 1 of 1: aspartate dehydrogenase (EC 1.4.1.21). Genes: nadX (JEODO184_00462, A0A6V7R4C3)
  L-aspartate + NADP(+) + H2O = oxaloacetate + NH4(+) + NADPH + H(+) [RHEA:11784]
  L-aspartate + NAD(+) + H2O = oxaloacetate + NH4(+) + NADH + H(+) [RHEA:11788]

Sub-pathway: nicotinate D-ribonucleotide from nicotinate
Step 1 of 1: nicotinate phosphoribosyltransferase (EC 6.3.4.21). Genes: pncB2 (JEODO184_00837, A0A6V7REQ1)
  5-phospho-alpha-D-ribose 1-diphosphate + nicotinate + ATP + H2O = nicotinate beta-D-ribonucleotide + ADP + phosphate + diphosphate [RHEA:36163]

Sub-pathway: deamido-NAD(+) from nicotinate D-ribonucleotide
Step 1 of 1: nicotinate-nucleotide adenylyltransferase (EC 2.7.7.18). Genes: nadD (JEODO184_01359, A0A6V7RLC0)
  nicotinate beta-D-ribonucleotide + ATP + H(+) = deamido-NAD(+) + diphosphate [RHEA:22860]

Sub-pathway: NAD(+) from deamido-NAD(+) (ammonia route)
Step 1 of 1: NAD(+) synthase (EC 6.3.1.5). Genes: nadE (JEODO184_00836, A0A6V7RCJ6)
  deamido-NAD(+) + NH4(+) + ATP = AMP + diphosphate + NAD(+) + H(+) [RHEA:21188]
